posterior fossa group A ependymoma
Mus musculus, Rat Genome Database disease ontology annotations

A posterior fossa ependymoma that arises in the posterior fossa with characteristic DNA methylation patterns, including CpG island hypermethylation, global DNA hypomethylation, reduction of nuclear H3 p.K28me3 (K27me3) expression, and EZHIP overexpression.

Identifier: DOID:0081254
Synonyms: posterior fossa group A (PFA) ependymoma
Parent terms: is a posterior fossa ependymoma
Evidence codes: ISO sequence orthology

Genes annotated directly (5):
- Smc1a (structural maintenance of chromosomes 1A): ISO from ClinVar PMID:17273969
- Bcor (BCL6 interacting corepressor): ISO from ClinVar PMID:23592488
- U2af1 (U2 small nuclear ribonucleoprotein auxiliary factor (U2AF) 1): ISO from ClinVar PMID:27993330
- Asxl1 (ASXL transcriptional regulator 1): ISO from ClinVar PMID:27993330
- Ezhip (EZH inhibitory protein): ISO from ClinVar PMID:27993330
